Arginine and proline metabolism in Methylobacillus flagellatus KT
Subsystem of KBase model GCF_000013705.1, a genome-scale metabolic model of Methylobacillus flagellatus KT. It holds 18 reactions and 16 genes.
The model file names no subsystems; reactions are grouped by the subsystem or pathway that their identifiers have in BiGG, VMH, KEGG or MetaCyc, so a group may be only a fragment of its pathway.

1. Spermidine acetyltransferase (N8), EC 2.3.1.57
   Acetyl-CoA + Spermidine → CoA + H+ + N8-Acetylspermidine  (cytosol)
   Genes: MFLA_RS04820 and MFLA_RS05550

2. N2-Acetyl-L-ornithine:2-oxoglutarate aminotransferase, EC 2.6.1.11
   2-Oxoglutarate + N-Acetylornithine ⇌ L-Glutamate + 2-Acetamido-5-oxopentanoate  (cytosol)
   Genes: MFLA_RS08755
   KEGG R02283

3. ATP:L-glutamate 5-phosphotransferase, EC 2.7.2.11
   ATP + L-Glutamate ⇌ ADP + L-Glutamyl 5-phosphate  (cytosol)
   Genes: MFLA_RS11330
   KEGG R00239

4. L-glutamate-5-semialdehyde:NADP+ 5-oxidoreductase (phosphorylating), EC 1.2.1.41
   NADPH + H+ + L-Glutamyl 5-phosphate → NADP + Phosphate + L-Glutamate5-semialdehyde  (cytosol)
   Genes: MFLA_RS11040
   KEGG R03313

5. L-glutamate 5-semialdehyde dehydratase (spontaneous)
   L-Glutamate5-semialdehyde → H2O + H+ + 1-Pyrroline-5-carboxylate  (cytosol)
   KEGG R03314

6. L-Proline:NADP+ 5-oxidoreductase, EC 1.5.1.2
   NADP + L-Proline ⇌ NADPH + 2 H+ + 1-Pyrroline-5-carboxylate  (cytosol)
   Genes: MFLA_RS10795
   KEGG R01251

7. L-Proline:NAD+ 5-oxidoreductase, EC 1.5.1.2
   NAD + L-Proline ⇌ NADH + 2 H+ + 1-Pyrroline-5-carboxylate  (cytosol)
   Genes: MFLA_RS10795
   KEGG R01248

8. Acetyl-CoA:L-glutamate N-acetyltransferase, EC 2.3.1.1
   Acetyl-CoA + L-Glutamate → CoA + H+ + N-Acetyl-L-glutamate  (cytosol)
   Genes: MFLA_RS11500 and MFLA_RS11405
   KEGG R00259

9. N2-Acetyl-L-ornithine:L-glutamate N-acetyltransferase, EC 2.3.1.35
   L-Glutamate + N-Acetylornithine ⇌ Ornithine + N-Acetyl-L-glutamate  (cytosol)
   Genes: MFLA_RS11405
   KEGG R02282

10. L-ornithine carboxy-lyase (putrescine-forming), EC 4.1.1.17
   Ornithine + H+ → CO2 + Putrescine  (cytosol)
   Genes: MFLA_RS05420 and MFLA_RS04690
   KEGG R00670

11. Carbamoyl-phosphate:L-ornithine carbamoyltransferase, EC 2.1.3.3
   Ornithine + Carbamoylphosphate → Phosphate + H+ + Citrulline  (cytosol)
   Genes: MFLA_RS08750
   KEGG R01398

12. ATP:N-acetyl-L-glutamate 5-phosphotransferase, EC 2.7.2.8
   ATP + N-Acetyl-L-glutamate ⇌ ADP + n-acetylglutamyl-phosphate  (cytosol)
   Genes: MFLA_RS11515
   KEGG R02649

13. N-acetyl-L-glutamate-5-semialdehyde:NADP+ 5-oxidoreductase (phosphrylating), EC 1.2.1.38
   NADPH + H+ + n-acetylglutamyl-phosphate → NADP + Phosphate + 2-Acetamido-5-oxopentanoate  (cytosol)
   Genes: MFLA_RS00280
   KEGG R03443

14. N-succinyl-L-glutamate amidohydrolase, EC 3.5.1.96
   H2O + N-Succinyl-L-glutamate ⇌ L-Glutamate + Succinate  (cytosol)
   Genes: MFLA_RS06925
   KEGG R00411

15. 4-Guanidinobutanamide amidohydrolase, EC 3.5.1.4
   H2O + 4-Guanidinobutanamide → NH3 + 4-Guanidinobutanoate  (cytosol)
   Genes: MFLA_RS02380
   KEGG R03180

16. L-arginine carboxy-lyase (agmatine-forming), EC 4.1.1.19
   L-Arginine + H+ → CO2 + Agmatine  (cytosol)
   Genes: MFLA_RS05420 and MFLA_RS04690
   KEGG R00566

17. 4-Aminobutyraldehyde:NAD+ oxidoreductase, EC 1.2.1.3
   H2O + NADP + 4-Aminobutanal → NADPH + 2 H+ + GABA  (cytosol)
   Genes: MFLA_RS10185
   KEGG R01986

18. 4-aminobutanal:NAD+ 1-oxidoreductase, EC 1.2.1.-, 1.2.1.19, 1.2.1.3
   H2O + NAD + 4-Aminobutanal → NADH + 2 H+ + GABA  (cytosol)
   Genes: MFLA_RS10185
   KEGG R02549